Organism: Thecamonas trahens ATCC 50062. Proteins placed by automatic annotation (unreviewed entries).

Member: tetrahydrofolate synthase (EC 6.3.2.17). Genes: AMSG_09687 (A0A0L0DNY9)
  (6S)-5,6,7,8-tetrahydrofolyl-(gamma-L-Glu)(n) + L-glutamate + ATP = (6S)-5,6,7,8-tetrahydrofolyl-(gamma-L-Glu)(n+1) + ADP + phosphate + H(+) [RHEA:10580]

Pathway: tetrahydrofolylpolyglutamate biosynthesis (cofactor biosynthesis) in Thecamonas trahens ATCC 50062.
